# Mycolic acid biosynthesis - Dehalococcoides mccartyi BAV1
KEGG pathway deb00074
Organism: Dehalococcoides mccartyi BAV1 (Prokaryotes > Bacteria > Chloroflexota > Dehalococcoides)
Derived from the reference map by orthology, which does not show that the pathway is active here.
Class: Metabolism > Lipid metabolism

Reactions:
  Malonyl-CoA + Acyl-carrier protein => Malonyl-[acyl-carrier protein]. Malonyl-CoA + Acyl-carrier protein <=> CoA + Malonyl-[acyl-carrier protein] (R01626, EC 2.3.1.39). Catalysed by [acyl-carrier-protein] S-malonyltransferase: DehaBAV1_1087.
  Apo-[acyl-carrier protein] => Acyl-carrier protein. CoA + Apo-[acyl-carrier protein] <=> Adenosine 3',5'-bisphosphate + Acyl-carrier protein (R01625, EC 2.7.8.7). Catalysed by holo-[acyl-carrier protein] synthase: DehaBAV1_0422.

Other genes on the map:
  DehaBAV1_1090: acyl carrier protein [K02078]
